Lipopolysaccharide biosynthesis in Luteimonas chenhongjianii

Class: Bacterial outer membrane biogenesis. Proteins placed by automatic annotation (unreviewed entries).

Member: 3-deoxy-8-phosphooctulonate synthase (EC 2.5.1.55). Genes: kdsA (CNR27_06655, A0A290XDC9)
  D-arabinose 5-phosphate + phosphoenolpyruvate + H2O = 3-deoxy-alpha-D-manno-2-octulosonate-8-phosphate + phosphate [RHEA:14053]
Member: Kdo2-lipid IVA acyltransferase (EC 2.3.1.241). Genes: lpxL (CNR27_01245, A0A290XAQ2)
  an alpha-Kdo-(2->4)-alpha-Kdo-(2->6)-lipid IVA + a fatty acyl-[ACP] = an alpha-Kdo-(2->4)-alpha-Kdo-(2->6)-(acyl)-lipid IVA + holo-[ACP] [RHEA:69396]
